Lipoic acid metabolism - Desulfotalea psychrophila
KEGG pathway dps00785
Organism: Desulfotalea psychrophila (Prokaryotes > Bacteria > Thermodesulfobacteriota > Desulfotalea)
Genes are placed on KEGG's reference pathway by orthology. The organism may not use every step.
Class: Metabolism > Metabolism of cofactors and vitamins

Pyruvate oxidation, pyruvate => acetyl-CoA (module M00307, complete in this genome)
1) Pyruvate + Thiamin diphosphate => 2-(alpha-Hydroxyethyl)thiamine diphosphate. Pyruvate + Thiamin diphosphate <=> 2-(alpha-Hydroxyethyl)thiamine diphosphate + CO2 (R00014, EC 1.2.4.1). Catalysed by pyruvate dehydrogenase E1 component subunit alpha: phdB (DP2096), DPPB38; pyruvate dehydrogenase E1 component subunit beta: phdB (DP2095), DPPB39.
2) 2-(alpha-Hydroxyethyl)thiamine diphosphate + Enzyme N6-(lipoyl)lysine <=> [Dihydrolipoyllysine-residue acetyltransferase] S-acetyldihydrolipoyllysine + Thiamin diphosphate (R03270, EC 1.2.4.1). Catalysed by pyruvate dehydrogenase E1 component subunit alpha: phdB, DPPB38; pyruvate dehydrogenase E1 component subunit beta: phdB, DPPB39.
3) [Dihydrolipoyllysine-residue acetyltransferase] S-acetyldihydrolipoyllysine => Acetyl-CoA + Enzyme N6-(dihydrolipoyl)lysine. Acetyl-CoA + Enzyme N6-(dihydrolipoyl)lysine <=> CoA + [Dihydrolipoyllysine-residue acetyltransferase] S-acetyldihydrolipoyllysine (R02569, EC 2.3.1.12). Catalysed by pyruvate dehydrogenase E2 component (dihydrolipoyllysine-residue acetyltransferase): phdC (DP2094), DPPB40.
* Alternative to steps 1-3: Pyruvate => Acetyl-CoA. Pyruvate + CoA + NAD+ <=> Acetyl-CoA + CO2 + NADH + H+ (R00209, EC 1.2.1.104). Catalysed by pyruvate dehydrogenase E1 component subunit alpha: phdB, DPPB38; pyruvate dehydrogenase E1 component subunit beta: phdB, DPPB39; dihydrolipoyl dehydrogenase: phdd (DP0303); pyruvate dehydrogenase E2 component (dihydrolipoyllysine-residue acetyltransferase): phdC, DPPB40. Alternatively: 2 Reduced ferredoxin + Acetyl-CoA + CO2 + 2 H+ <=> 2 Oxidized ferredoxin + Pyruvate + CoA (R01196, EC 1.2.7.1). Catalysed by pyruvate ferredoxin oxidoreductase alpha subunit: DP1200; pyruvate ferredoxin oxidoreductase beta subunit: DP1201; pyruvate ferredoxin oxidoreductase gamma subunit: DP1199; pyruvate-ferredoxin/flavodoxin oxidoreductase: pfor (DP2886). Alternatively: Pyruvate + CoA + Oxidized flavodoxin <=> Acetyl-CoA + CO2 + Reduced flavodoxin (R10866, EC 1.2.8.1). Catalysed by pyruvate-ferredoxin/flavodoxin oxidoreductase: pfor.
4) Enzyme N6-(dihydrolipoyl)lysine <=> Enzyme N6-(lipoyl)lysine. Enzyme N6-(dihydrolipoyl)lysine + NAD+ <=> Enzyme N6-(lipoyl)lysine + NADH + H+ (R07618, EC 1.8.1.4). Catalysed by dihydrolipoyl dehydrogenase: phdd.

Lipoic acid biosynthesis, plants and bacteria, octanoyl-ACP => dihydrolipoyl-E2/H (module M00881, complete in this genome)
1) Octanoyl-[acp] => [Lipoyl-carrier protein E2]-N6-octanoyl-L-lysine. Octanoyl-[acp] + Lipoyl-carrier protein E2 <=> [Lipoyl-carrier protein E2]-N6-octanoyl-L-lysine + Acyl-carrier protein (R12427, EC 2.3.1.181). Catalysed by lipoyl(octanoyl) transferase: DP0297.
2) [Lipoyl-carrier protein E2]-N6-octanoyl-L-lysine => Enzyme N6-(dihydrolipoyl)lysine. [Lipoyl-carrier protein E2]-N6-octanoyl-L-lysine + [Fe-S] cluster scaffold protein carrying a [4Fe-4S]2+ cluster + 2 S-Adenosyl-L-methionine + 2 Reduced [2Fe-2S] ferredoxin + 8 H+ <=> Enzyme N6-(dihydrolipoyl)lysine + [Fe-S] cluster scaffold protein + 2 Hydrogen sulfide + 4 Fe2+ + 2 L-Methionine + 2 5'-Deoxyadenosine + 2 Oxidized [2Fe-2S] ferredoxin (R12423, EC 2.8.1.8). Catalysed by lipoyl synthase: DP0296.
3) From the substrate of step 1: Octanoyl-[acp] => [Glycine cleavage system H]-N6-octanoyl-L-lysine. Octanoyl-[acp] + Glycine cleavage system H <=> [Glycine cleavage system H]-N6-octanoyl-L-lysine + Acyl-carrier protein (R12428, EC 2.3.1.181). Catalysed by lipoyl(octanoyl) transferase: DP0297.
4) [Glycine cleavage system H]-N6-octanoyl-L-lysine => Dihydrolipoylprotein. [Glycine cleavage system H]-N6-octanoyl-L-lysine + [Fe-S] cluster scaffold protein carrying a [4Fe-4S]2+ cluster + 2 S-Adenosyl-L-methionine + 2 Reduced [2Fe-2S] ferredoxin + 8 H+ <=> Dihydrolipoylprotein + [Fe-S] cluster scaffold protein + 2 Hydrogen sulfide + 4 Fe2+ + 2 L-Methionine + 2 5'-Deoxyadenosine + 2 Oxidized [2Fe-2S] ferredoxin (R12424, EC 2.8.1.8). Catalysed by lipoyl synthase: DP0296.

Glycine cleavage system (module M00621, complete in this genome)
1) Glycine + Lipoylprotein <=> [Protein]-S8-aminomethyldihydrolipoyllysine + CO2 (R03425, EC 1.4.4.2). Catalysed by glycine cleavage system P protein (glycine dehydrogenase) subunit 1: DP0299; glycine cleavage system P protein (glycine dehydrogenase) subunit 2: DP0298.
2) [Protein]-S8-aminomethyldihydrolipoyllysine + Tetrahydrofolate <=> Dihydrolipoylprotein + 5,10-Methylenetetrahydrofolate + Ammonia (R04125, EC 2.1.2.10). Catalysed by glycine cleavage system T protein (aminomethyltransferase): DP0301.
3) Dihydrolipoylprotein <=> Lipoylprotein. Dihydrolipoylprotein + NAD+ <=> Lipoylprotein + NADH + H+ (R03815, EC 1.8.1.4). Catalysed by dihydrolipoyl dehydrogenase: phdd.
4) From the substrate of step 2: Glycine + Tetrahydrofolate => Ammonia + 5,10-Methylenetetrahydrofolate. Glycine + Tetrahydrofolate + NAD+ <=> 5,10-Methylenetetrahydrofolate + Ammonia + CO2 + NADH + H+ (R01221, EC 1.4.1.27). Catalysed by glycine cleavage system P protein (glycine dehydrogenase) subunit 1: DP0299; glycine cleavage system P protein (glycine dehydrogenase) subunit 2: DP0298; dihydrolipoyl dehydrogenase: phdd; glycine cleavage system T protein (aminomethyltransferase): DP0301; glycine cleavage system H protein: DP0300.

Further reactions
* (R)-Lipoate => Lipoyl-AMP. ATP + (R)-Lipoate <=> Diphosphate + Lipoyl-AMP (R07770, EC 6.3.1.20). Catalysed by lipoate---protein ligase: DP2092, DPPB42.
* Octanoic acid => [Lipoyl-carrier protein E2]-N6-octanoyl-L-lysine. ATP + Octanoic acid + Lipoyl-carrier protein E2 <=> [Lipoyl-carrier protein E2]-N6-octanoyl-L-lysine + AMP + Diphosphate (R12429, EC 6.3.1.20). Catalysed by lipoate---protein ligase: DP2092, DPPB42.
* (R)-Lipoate => Lipoylprotein. ATP + (R)-Lipoate + Glycine cleavage system H <=> Lipoylprotein + AMP + Diphosphate (R12433, EC 6.3.1.20). Catalysed by lipoate---protein ligase: DP2092, DPPB42.
* Dihydrolipoate => Dihydrolipoyl-AMP. ATP + Dihydrolipoate <=> Dihydrolipoyl-AMP + Diphosphate (R12434). Catalysed by lipoate---protein ligase: DP2092, DPPB42.
* (R)-Lipoate => Enzyme N6-(lipoyl)lysine. ATP + (R)-Lipoate + Lipoyl-carrier protein E2 <=> Enzyme N6-(lipoyl)lysine + AMP + Diphosphate (R12449, EC 6.3.1.20). Catalysed by lipoate---protein ligase: DP2092, DPPB42.

Modules complete in this genome
* Glycine cleavage system (M00621)
* Pyruvate oxidation, pyruvate => acetyl-CoA (M00307)
* Lipoic acid biosynthesis, plants and bacteria, octanoyl-ACP => dihydrolipoyl-E2/H (M00881)
